Pentose phosphate pathway - Natranaeroarchaeum sulfidigenes
KEGG pathway hara00030
Organism: Natranaeroarchaeum sulfidigenes (Prokaryotes > Archaea > Methanobacteriota > Natranaeroarchaeum)
Genes are placed on KEGG's reference pathway by orthology. The organism may not use every step.
Class: Metabolism > Carbohydrate metabolism

## Semi-phosphorylative Entner-Doudoroff pathway, gluconate => glycerate-3P (module M00308, complete in this genome)
(1) D-Gluconic acid => 2-Dehydro-3-deoxy-D-gluconate. D-Gluconic acid <=> 2-Dehydro-3-deoxy-D-gluconate + H2O (R01538, EC 4.2.1.140). Catalysed by gluconate/galactonate dehydratase: rspA4 (AArcS_2287).
(2) 2-Dehydro-3-deoxy-D-gluconate => 2-Dehydro-3-deoxy-6-phospho-D-gluconate. ATP + 2-Dehydro-3-deoxy-D-gluconate <=> ADP + 2-Dehydro-3-deoxy-6-phospho-D-gluconate (R01541, EC 2.7.1.45). Catalysed by 2-dehydro-3-deoxygluconokinase: rbsK3 (AArcS_2152).
(3) 2-Dehydro-3-deoxy-6-phospho-D-gluconate <=> D-Glyceraldehyde 3-phosphate + Pyruvate (R05605, EC 4.1.2.14, 4.1.2.55). Catalysed by 2-dehydro-3-deoxyphosphogluconate aldolase / (4S)-4-hydroxy-2-oxoglutarate aldolase: eda (AArcS_2214).
(4) D-Glyceraldehyde 3-phosphate => 3-Phospho-D-glyceroyl phosphate. D-Glyceraldehyde 3-phosphate + Orthophosphate + NAD+ <=> 3-Phospho-D-glyceroyl phosphate + NADH + H+ (R01061, EC 1.2.1.12, 1.2.1.59). Catalysed by glyceraldehyde 3-phosphate dehydrogenase (phosphorylating): asd (AArcS_0754); glyceraldehyde-3-phosphate dehydrogenase (NAD(P)+) (phosphorylating): gapA (AArcS_0753). Alternatively: D-Glyceraldehyde 3-phosphate + Orthophosphate + NADP+ <=> 3-Phospho-D-glyceroyl phosphate + NADPH + H+ (R01063, EC 1.2.1.59). Catalysed by glyceraldehyde-3-phosphate dehydrogenase (NAD(P)+) (phosphorylating): gapA.
(5) 3-Phospho-D-glyceroyl phosphate => 3-Phospho-D-glycerate. ATP + 3-Phospho-D-glycerate <=> ADP + 3-Phospho-D-glyceroyl phosphate (R01512, EC 2.7.2.3). Catalysed by phosphoglycerate kinase: pgk (AArcS_0755).

## Pentose phosphate pathway, oxidative phase, glucose-6P => ribulose-5P (module M00006, partly present)
(1) beta-D-Glucose 6-phosphate => D-Glucono-1,5-lactone 6-phosphate. beta-D-Glucose 6-phosphate + NAD+ <=> D-Glucono-1,5-lactone 6-phosphate + NADH + H+ (R10907, EC 1.1.1.388). Catalysed by NAD+ dependent glucose-6-phosphate dehydrogenase: wcaG11 (AArcS_2737).
(2) D-Glucono-1,5-lactone 6-phosphate => 6-Phospho-D-gluconate. Reaction R02035. No gene is listed for this step.
(3) 6-Phospho-D-gluconate => D-Ribulose 5-phosphate. 6-Phospho-D-gluconate + NADP+ <=> D-Ribulose 5-phosphate + CO2 + NADPH + H+ (R01528, EC 1.1.1.44). Catalysed by 6-phosphogluconate dehydrogenase: gnd (AArcS_2138). Alternatively: 6-Phospho-D-gluconate + NAD+ <=> D-Ribulose 5-phosphate + CO2 + NADH + H+ (R10221, EC 1.1.1.343). Catalysed by 6-phosphogluconate dehydrogenase: gnd.

## Pentose phosphate pathway, archaea, fructose-6P => ribose-5P (module M00580, partly present)
(1) D-Fructose 6-phosphate <=> D-arabino-Hex-3-ulose 6-phosphate. Reaction R05339. No gene is listed for this step.
(2) D-arabino-Hex-3-ulose 6-phosphate <=> D-Ribulose 5-phosphate. D-Ribulose 5-phosphate + Formaldehyde <=> D-arabino-Hex-3-ulose 6-phosphate (R05338, EC 4.1.2.43). Catalysed by bifunctional enzyme Fae/Hps: AArcS_1663.
(3) D-Ribulose 5-phosphate <=> D-Ribose 5-phosphate. D-Ribose 5-phosphate <=> D-Ribulose 5-phosphate (R01056, EC 5.3.1.6). Catalysed by ribose 5-phosphate isomerase A: rpiA (AArcS_3089).

## Further reactions
* D-Fructose 6-phosphate <=> alpha-D-Glucose 6-phosphate. alpha-D-Glucose 6-phosphate <=> D-Fructose 6-phosphate (R13199, EC 5.3.1.9). Catalysed by glucose-6-phosphate isomerase: pgi (AArcS_0748).
* alpha-D-Glucose 6-phosphate <=> beta-D-Glucose 6-phosphate (R02739, EC 5.3.1.9). Catalysed by glucose-6-phosphate isomerase: pgi.
* D-Fructose 1,6-bisphosphate <=> D-Glyceraldehyde 3-phosphate. D-Fructose 1,6-bisphosphate <=> Glycerone phosphate + D-Glyceraldehyde 3-phosphate (R01068, EC 4.1.2.13). Catalysed by fructose-bisphosphate aldolase, class II: fba (AArcS_0062); fructose-bisphosphate aldolase / 2-amino-3,7-dideoxy-D-threo-hept-6-ulosonate synthase: AArcS_2621.
* D-Ribose 5-phosphate <=> 5-Phospho-alpha-D-ribose 1-diphosphate. ATP + D-Ribose 5-phosphate <=> AMP + 5-Phospho-alpha-D-ribose 1-diphosphate (R01049, EC 2.7.6.1). Catalysed by ribose-phosphate pyrophosphokinase: prsA (AArcS_3125).
* D-Glyceraldehyde => D-Glycerate. D-Glyceraldehyde + H2O + Oxidized ferredoxin <=> D-Glycerate + H+ + Reduced ferredoxin (R08571, EC 1.2.7.5). Catalysed by aldehyde:ferredoxin oxidoreductase: AArcS_1772, AArcS_2758.
* D-Fructose 1,6-bisphosphate => D-Fructose 6-phosphate. D-Fructose 1,6-bisphosphate + H2O <=> D-Fructose 6-phosphate + Orthophosphate (R00762, EC 3.1.3.11). Catalysed by fructose-1,6-bisphosphatase I: fbp (AArcS_0553), fbp2 (AArcS_0624).
* alpha-D-Glucose 6-phosphate <=> beta-D-Fructose 6-phosphate (R02740, EC 5.3.1.9). Catalysed by glucose-6-phosphate isomerase: pgi.
* D-Glycerate => 2-Phospho-D-glycerate. D-Glycerate + ATP <=> 2-Phospho-D-glycerate + ADP (R08572, EC 2.7.1.165). Catalysed by glycerate 2-kinase: gckA (AArcS_3098).
* alpha-D-Ribose 1-phosphate <=> D-Ribose 5-phosphate (R01057, EC 5.4.2.2, 5.4.2.7). Catalysed by phosphomannomutase / phosphoglucomutase: manB4 (AArcS_3165); phosphopentomutase: manB3 (AArcS_1443).
* beta-D-Glucose <=> D-Glucono-1,5-lactone. beta-D-Glucose + NAD+ <=> D-Glucono-1,5-lactone + NADH + H+ (R01520, EC 1.1.1.47). Catalysed by glucose 1-dehydrogenase: fabG5 (AArcS_0927), fabG8 (AArcS_2091).
* beta-D-Glucose <=> D-Glucono-1,5-lactone. beta-D-Glucose + NADP+ <=> D-Glucono-1,5-lactone + NADPH + H+ (R01521, EC 1.1.1.47). Catalysed by glucose 1-dehydrogenase: fabG5, fabG8.
* 2-Deoxy-D-ribose 1-phosphate <=> 2-Deoxy-D-ribose 5-phosphate (R02749, EC 5.4.2.7). Catalysed by phosphopentomutase: manB3.
* 2-Deoxy-D-ribose 5-phosphate <=> D-Glyceraldehyde 3-phosphate. 2-Deoxy-D-ribose 5-phosphate <=> D-Glyceraldehyde 3-phosphate + Acetaldehyde (R01066, EC 4.1.2.4). Catalysed by deoxyribose-phosphate aldolase: deoC (AArcS_1092).
* D-Glucose => D-Glucono-1,5-lactone. D-Glucose + Ubiquinone <=> D-Glucono-1,5-lactone + Ubiquinol (R06620, EC 1.1.5.2). Catalysed by quinoprotein glucose dehydrogenase: AArcS_0880.
* D-Ribose 1,5-bisphosphate <=> D-Ribulose 1,5-bisphosphate (R10555, EC 5.3.1.29). Catalysed by ribose 1,5-bisphosphate isomerase: gcd22 (AArcS_1091).
* alpha-D-Ribose 1-phosphate => D-Ribose 1,5-bisphosphate. alpha-D-Ribose 1-phosphate + ATP <=> D-Ribose 1,5-bisphosphate + ADP (R13089, EC 2.7.1.239). Catalysed by alpha-D-ribose-1-phosphate 5-kinase (ATP): rbsK2 (AArcS_1088).

## Other genes on the map
* tdh4 (AArcS_2327): Threonine dehydrogenase or related Zn-dependent dehydrogenase [K22969; EC 1.1.1.47]

## Modules complete in this genome
* PRPP biosynthesis, ribose-5P => PRPP (M00005)
* Semi-phosphorylative Entner-Doudoroff pathway, gluconate => glycerate-3P (M00308)
* Pentose bisphosphate pathway (nucleoside degradation), archaea, nucleoside/NMP => 3-PGA/glycerone phosphate (M00968)
